Pathway: Glycine, serine and threonine metabolism - Tahibacter amnicola
KEGG pathway tamn00260
Organism: Tahibacter amnicola (Prokaryotes > Bacteria > other Gammaproteobacteria > Tahibacter)
Genes are placed on KEGG's reference pathway by orthology. The organism may not use every step.
Class: Metabolism > Amino acid metabolism

[Threonine biosynthesis, aspartate => homoserine => threonine (module M00018, complete in this genome)]
1) L-Aspartate => 4-Phospho-L-aspartate. ATP + L-Aspartate <=> ADP + 4-Phospho-L-aspartate (R00480, EC 2.7.2.4). Catalysed by bifunctional aspartokinase / homoserine dehydrogenase 1: thrA (N4264_09265), metL (N4264_23170); bifunctional diaminopimelate decarboxylase / aspartate kinase: N4264_21460.
2) 4-Phospho-L-aspartate => L-Aspartate 4-semialdehyde. L-Aspartate 4-semialdehyde + Orthophosphate + NADP+ <=> 4-Phospho-L-aspartate + NADPH + H+ (R02291, EC 1.2.1.11). Catalysed by aspartate-semialdehyde dehydrogenase: N4264_19745.
3) L-Aspartate 4-semialdehyde <=> L-Homoserine. L-Homoserine + NAD+ <=> L-Aspartate 4-semialdehyde + NADH + H+ (R01773, EC 1.1.1.3). Catalysed by bifunctional aspartokinase / homoserine dehydrogenase 1: thrA, metL. Alternatively: L-Homoserine + NADP+ <=> L-Aspartate 4-semialdehyde + NADPH + H+ (R01775, EC 1.1.1.3). Catalysed by bifunctional aspartokinase / homoserine dehydrogenase 1: thrA, metL.
4) L-Homoserine => O-Phospho-L-homoserine. ATP + L-Homoserine <=> ADP + O-Phospho-L-homoserine (R01771, EC 2.7.1.39). Catalysed by homoserine kinase: N4264_09260.
5) O-Phospho-L-homoserine => L-Threonine. O-Phospho-L-homoserine + H2O <=> L-Threonine + Orthophosphate (R01466, EC 4.2.3.1). Catalysed by threonine synthase: thrC (N4264_09255).

[Glycine cleavage system (module M00621, complete in this genome)]
1) Glycine + Lipoylprotein <=> [Protein]-S8-aminomethyldihydrolipoyllysine + CO2 (R03425, EC 1.4.4.2). Catalysed by glycine cleavage system P protein (glycine dehydrogenase): gcvP (N4264_16185).
2) [Protein]-S8-aminomethyldihydrolipoyllysine + Tetrahydrofolate <=> Dihydrolipoylprotein + 5,10-Methylenetetrahydrofolate + Ammonia (R04125, EC 2.1.2.10). Catalysed by glycine cleavage system T protein (aminomethyltransferase): gcvT (N4264_06925).
3) Dihydrolipoylprotein => Lipoylprotein. Dihydrolipoylprotein + NAD+ <=> Lipoylprotein + NADH + H+ (R03815, EC 1.8.1.4). Catalysed by dihydrolipoyl dehydrogenase: lpdA (N4264_12405), lpdA (N4264_25100).
4) From the substrate of step 2: Glycine + Tetrahydrofolate => Ammonia + 5,10-Methylenetetrahydrofolate. Glycine + Tetrahydrofolate + NAD+ <=> 5,10-Methylenetetrahydrofolate + Ammonia + CO2 + NADH + H+ (R01221, EC 1.4.1.27). Catalysed by glycine cleavage system P protein (glycine dehydrogenase): gcvP; dihydrolipoyl dehydrogenase: lpdA; glycine cleavage system T protein (aminomethyltransferase): gcvT; glycine cleavage system H protein: gcvH (N4264_06930).

[Cysteine biosynthesis, homocysteine + serine => cysteine (module M00338, complete in this genome)]
1) L-Serine + L-Homocysteine => L-Cystathionine. L-Serine + L-Homocysteine <=> L-Cystathionine + H2O (R01290, EC 4.2.1.22). Catalysed by cystathionine beta-synthase: N4264_06055.
2) L-Cystathionine <=> L-Cysteine. L-Cystathionine + H2O <=> L-Cysteine + Ammonia + 2-Oxobutanoate (R01001, EC 4.4.1.1). Catalysed by cystathionine gamma-lyase: N4264_06065.

[Serine biosynthesis, glycerate-3P => serine (module M00020, partly present)]
1) 3-Phospho-D-glycerate <=> 3-Phosphonooxypyruvate. 3-Phospho-D-glycerate + NAD+ <=> 3-Phosphonooxypyruvate + NADH + H+ (R01513, EC 1.1.1.95). Catalysed by D-3-phosphoglycerate dehydrogenase / 2-oxoglutarate reductase: serA (N4264_18015).
2) 3-Phosphonooxypyruvate <=> O-Phospho-L-serine. O-Phospho-L-serine + 2-Oxoglutarate <=> 3-Phosphonooxypyruvate + L-Glutamate (R04173, EC 2.6.1.52). Catalysed by phosphoserine aminotransferase: serC (N4264_18125).
3) O-Phospho-L-serine => L-Serine. Reaction R00582. No gene is listed for this step.

[Further reactions]
* Glycine <=> L-Serine. 5,10-Methylenetetrahydrofolate + Glycine + H2O <=> Tetrahydrofolate + L-Serine (R00945, EC 2.1.2.1). Catalysed by glycine hydroxymethyltransferase: N4264_24030.
* L-Serine => Pyruvate. L-Serine <=> Pyruvate + Ammonia (R00220, EC 4.3.1.17, 4.3.1.19). Catalysed by L-serine dehydratase: N4264_23165; threonine dehydratase: N4264_00565, N4264_02565, N4264_05940; L-serine/L-threonine ammonia-lyase: N4264_03740.
* L-Threonine <=> Glycine. L-Threonine <=> Glycine + Acetaldehyde (R00751, EC 4.1.2.48). Catalysed by threonine aldolase: N4264_05645.
* Glycine <=> L-2-Amino-3-oxobutanoic acid. Acetyl-CoA + Glycine <=> CoA + L-2-Amino-3-oxobutanoic acid (R00371, EC 2.3.1.29). Catalysed by glycine C-acetyltransferase: kbl (N4264_21685).
* Aminoacetone => Methylglyoxal. Aminoacetone + H2O + Oxygen <=> Methylglyoxal + Ammonia + Hydrogen peroxide (R02529, EC 1.4.3.4). Catalysed by monoamine oxidase: N4264_03875.
* Glycine <=> L-Allothreonine. L-Allothreonine <=> Glycine + Acetaldehyde (R06171, EC 4.1.2.48). Catalysed by threonine aldolase: N4264_05645.
* L-Threonine => 2-Oxobutanoate. L-Threonine <=> 2-Oxobutanoate + Ammonia (R00996, EC 4.3.1.19). Catalysed by threonine dehydratase: N4264_00565, N4264_02565, N4264_05940; L-serine/L-threonine ammonia-lyase: N4264_03740.
* L-Threonine => L-2-Amino-3-oxobutanoic acid. L-Threonine + NAD+ <=> L-2-Amino-3-oxobutanoic acid + NADH + H+ (R01465, EC 1.1.1.103). Catalysed by threonine 3-dehydrogenase: tdh (N4264_09325).
* L-Serine <=> D-Serine (R00589, EC 5.1.1.10). Catalysed by amino-acid racemase: N4264_16605.
* L-Serine => L-Cysteine. L-Serine + Hydrogen sulfide <=> L-Cysteine + H2O (R00891, EC 4.2.1.22). Catalysed by cystathionine beta-synthase: N4264_06055.
* L-Serine => Phosphatidylserine. CDP-diacylglycerol + L-Serine <=> CMP + Phosphatidylserine (R01800, EC 2.7.8.8). Catalysed by CDP-diacylglycerol---serine O-phosphatidyltransferase: pssA (N4264_06260), N4264_21150.
* L-Serine => L-Tryptophan. L-Serine + Indoleglycerol phosphate <=> L-Tryptophan + D-Glyceraldehyde 3-phosphate + H2O (R02722, EC 4.2.1.20). Catalysed by tryptophan synthase alpha chain: trpA (N4264_19715); tryptophan synthase beta chain: trpB (N4264_19720).
* 2-Phospho-D-glycerate <=> 3-Phospho-D-glycerate (R01518, EC 5.4.2.12). Catalysed by 2,3-bisphosphoglycerate-independent phosphoglycerate mutase: gpmI (N4264_02950).

[Modules complete in this genome]
* Cysteine biosynthesis, homocysteine + serine => cysteine (M00338)
* Threonine biosynthesis, aspartate => homoserine => threonine (M00018)
* Glycine cleavage system (M00621)
